Phosphatidylglycerol biosynthesis in Sulfurimonas crateris

Class: Phospholipid metabolism. Proteins placed by automatic annotation (unreviewed entries).

Other members. Genes: FCU45_08180 (A0A4U2Z651)
